# Arachidonic acid metabolism - Vespa velutina (Asian hornet)
KEGG pathway vve00590
Organism: Vespa velutina (Asian hornet) (Eukaryotes > Animals > Insects > Hymenoptera)
The steps and any description are KEGG's general ones. This genome's genes are matched to them by orthology.
Class: Metabolism > Lipid metabolism

## Reactions
Phosphatidylcholine <=> Arachidonate. Phosphatidylcholine + H2O <=> 1-Acyl-sn-glycero-3-phosphocholine + Arachidonate (R01317, EC 3.1.1.4). Catalysed by secretory phospholipase A2: 124953426, 124953593, 124956461, 124950211, GXIVsPLA2 (124950874); phospholipase B1, membrane-associated: 124955634; calcium-independent phospholipase A2: iPLA2-VIA (124952760).
Prostaglandin F2alpha => 15-Keto-prostaglandin F2alpha. Prostaglandin F2alpha + NAD+ <=> 15-Keto-prostaglandin F2alpha + NADH + H+ (R02683, EC 1.1.1.141). Catalysed by 15-hydroxyprostaglandin dehydrogenase (NAD): 124953815.
Prostaglandin H2 <=> Prostaglandin E2 (R02265, EC 5.3.99.3). Catalysed by microsomal prostaglandin-E synthase 2: Su(P) (124947463); cytosolic prostaglandin-E synthase: p23 (124953849).
Prostaglandin E2 => (5Z,13E)-11alpha-Hydroxy-9,15-dioxoprost-5,13-dienoate. Prostaglandin E2 + NAD+ <=> (5Z,13E)-11alpha-Hydroxy-9,15-dioxoprost-5,13-dienoate + NADH + H+ (R02580, EC 1.1.1.141). Catalysed by 15-hydroxyprostaglandin dehydrogenase (NAD): 124953815.
(5Z,13E)-11alpha-Hydroxy-9,15-dioxoprost-5,13-dienoate => (5Z)-11alpha-Hydroxy-9,15-dioxoprostanoate. (5Z)-11alpha-Hydroxy-9,15-dioxoprostanoate + NAD+ <=> (5Z,13E)-11alpha-Hydroxy-9,15-dioxoprost-5,13-dienoate + NADH + H+ (R04556, EC 1.3.1.48). Catalysed by prostaglandin reductase 1: 124947698.
(5Z,13E)-11alpha-Hydroxy-9,15-dioxoprost-5,13-dienoate => (5Z)-11alpha-Hydroxy-9,15-dioxoprostanoate. (5Z)-11alpha-Hydroxy-9,15-dioxoprostanoate + NADP+ <=> (5Z,13E)-11alpha-Hydroxy-9,15-dioxoprost-5,13-dienoate + NADPH + H+ (R04557, EC 1.3.1.48). Catalysed by prostaglandin reductase 1: 124947698.
Prostaglandin E2 => Prostaglandin F2alpha. Prostaglandin F2alpha + NADP+ <=> Prostaglandin E2 + NADPH + H+ (R02581, EC 1.1.1.184, 1.1.1.189). Catalysed by carbonyl reductase 1: 124946594.
Prostaglandin H2 <=> Prostaglandin D2 (R02266, EC 5.3.99.2). Catalysed by prostaglandin-H2 D-isomerase / glutathione transferase: 124953379, GstS4 (124950497).
15(S)-HPETE => (15S)-15-Hydroxy-5,8,11-cis-13-trans-eicosatetraenoate. 2 Glutathione + 15(S)-HPETE <=> Glutathione disulfide + (15S)-15-Hydroxy-5,8,11-cis-13-trans-eicosatetraenoate + H2O (R07035, EC 1.11.1.12). Catalysed by phospholipid-hydroperoxide glutathione peroxidase: 124957163.
Leukotriene A4 => Leukotriene B4. Leukotriene A4 + H2O <=> Leukotriene B4 (R03057, EC 3.3.2.6). Catalysed by leukotriene-A4 hydrolase: 124949330.
Leukotriene B4 => 12-Keto-leukotriene B4. Leukotriene B4 + NAD+ <=> 12-Keto-leukotriene B4 + H+ + NADH (R03863, EC 1.3.1.48). Catalysed by prostaglandin reductase 1: 124947698.
Leukotriene B4 => 12-Keto-leukotriene B4. Leukotriene B4 + NADP+ <=> 12-Keto-leukotriene B4 + H+ + NADPH (R03864, EC 1.3.1.48). Catalysed by prostaglandin reductase 1: 124947698.
Leukotriene C4 => Leukotriene D4. Leukotriene C4 + H2O <=> Leukotriene D4 + L-Glutamate (R09875, EC 3.4.19.14). Catalysed by gamma-glutamyltranspeptidase / glutathione hydrolase / leukotriene-C4 hydrolase: 124952768, 124955301.
5(S)-HPETE => 5(S)-HETE. 2 Glutathione + 5(S)-HPETE <=> Glutathione disulfide + 5(S)-HETE + H2O (R07034, EC 1.11.1.12). Catalysed by phospholipid-hydroperoxide glutathione peroxidase: 124957163.
12(S)-HPETE => 12(S)-HETE. 2 Glutathione + 12(S)-HPETE <=> Glutathione disulfide + 12(S)-HETE + H2O (R13043, EC 1.11.1.12). Catalysed by phospholipid-hydroperoxide glutathione peroxidase: 124957163.
